Methylglyoxal Metabolism in Xenorhabdus japonica DSM 16522
Subsystem of EMBL GEMs Xenorhabdus japonica DSM 16522, a genome-scale metabolic model of Xenorhabdus japonica DSM 16522. It holds 5 reactions and 5 genes.
The model file names no subsystems; reactions are grouped by the subsystem or pathway that their identifiers have in BiGG, VMH, KEGG or MetaCyc, so a group may be only a fragment of its pathway.

1. Lacaldehyde reductase (R-propane-1,2-diol forming), EC 1.1.1.77
   H+ + D-Lactaldehyde + NADH <-> (R)-Propane-1,2-diol + NAD+  (cytosol)
   Genes: WP_092517388.1

2. Methylglyoxal synthase, EC 4.2.3.3
   Dihydroxyacetone phosphate -> Methylglyoxal + Phosphate  (cytosol)
   Genes: none (spontaneous)

3. Aldose reductase (methylglyoxal), EC 1.1.1.-
   H+ + Methylglyoxal + NADPH -> Acetol + NADP+  (cytosol)
   Genes: WP_092517138.1

4. Lactoylglutathione lyase, EC 4.4.1.5
   Reduced glutathione + Methylglyoxal -> (R)-S-Lactoylglutathione  (cytosol)
   Genes: WP_092520041.1

5. Hydroxyacylglutathione hydrolase, EC 3.1.2.6
   H2O + (R)-S-Lactoylglutathione -> Reduced glutathione + H+ + D-Lactate  (cytosol)
   Genes: WP_092518945.1 or WP_092521207.1